Cobalamine/B12 biosynthesis in Halocatena salina AD-1

Genome GCF_023115355.1 (Euryarchaeota); 19 of 24 orthologous groups present.

- CysG, Uroporphyrinogen-III C-methyltransferase (COG0007; EC 2.1.1.107): MW046_RS09150 (WP_247992806.1, 273 aa)
  uroporphyrinogen III + 2 S-adenosyl-L-methionine = precorrin-2 + 2 S-adenosyl-L-homocysteine + H(+)
- CobF, Precorrin-2 methylase (COG2243; EC 2.1.1.130): MW046_RS12720 (WP_247993477.1, 242 aa), MW046_RS16925 (WP_247995369.1, 242 aa)
  precorrin-2 + S-adenosyl-L-methionine = precorrin-3A + S-adenosyl-L-homocysteine + H(+)
- CobJ, Precorrin-3B methylase (COG1010; EC 2.1.1.131): MW046_RS12735 (WP_247993480.1, 289 aa), MW046_RS12740 (WP_247993481.1, 308 aa)
  precorrin-3B + S-adenosyl-L-methionine = precorrin-4 + S-adenosyl-L-homocysteine + 3 H(+)
- CobM, Precorrin-4 methylase (COG2875; EC 2.1.1.133;EC 2.1.1.271): MW046_RS12725 (WP_247993478.1, 285 aa)
  precorrin-4 + S-adenosyl-L-methionine = precorrin-5 + S-adenosyl-L-homocysteine; Co-precorrin-4 + S-adenosyl-L-methionine = Co-precorrin-5A + S-adenosyl-L-homocysteine + H(+)
- CobL, Precorrin-6B methylase 1 (COG2241; EC 2.1.1.132): MW046_RS12815 (WP_247993496.1, 255 aa)
  precorrin-6B + 2 S-adenosyl-L-methionine = precorrin-8X + 2 S-adenosyl-L-homocysteine + CO2 + 3 H(+)
- CobL, Precorrin-6B methylase 2 (COG2242; EC 2.1.1.132): MW046_RS12715 (WP_247993476.1, 188 aa), MW046_RS13435 (WP_247995097.1, 297 aa)
  precorrin-6B + 2 S-adenosyl-L-methionine = precorrin-8X + 2 S-adenosyl-L-homocysteine + CO2 + 3 H(+)
- CobH, Precorrin-8X methylmutase CbiC/CobH (COG2082; EC 5.4.99.61): MW046_RS12810 (WP_247993495.1, 229 aa)
  precorrin-8X + 3 H(+) = hydrogenobyrinate
- CobB, Cobyrinic acid a,c-diamide synthase (COG1797; EC 6.3.5.9;EC6.3.5.11): MW046_RS12830 (WP_247993499.1, 432 aa)
  hydrogenobyrinate + 2 L-glutamine + 2 ATP + 2 H2O = hydrogenobyrinate a,c-diamide + 2 L-glutamate + 2 ADP + 2 phosphate + 2 H(+); cob(II)yrinate + 2 L-glutamine + 2 ATP + 2 H2O = cob(II)yrinate a,c diamide + 2 L-glutamate + 2 ADP + 2 phosphate + 2 H(+)
- CobN, Cobalamin biosynthesis protein CobN, Mg-chelatase (COG1429; EC 6.6.1.2): MW046_RS12805 (WP_247993494.1, 1286 aa)
  hydrogenobyrinate a,c-diamide + Co(2+) + ATP + H2O = cob(II)yrinate a,c diamide + ADP + phosphate + 5 H(+)
- BtuR, ATP:corrinoid adenosyltransferase (COG2109; EC 2.5.1.17): MW046_RS07420 (WP_247992497.1, 224 aa)
  (1) 2 cob(II)alamin + reduced [electron-transfer flavoprotein] + 2 ATP = 2 adenosylcob(III)alamin + 2 triphosphate + oxidized [electron-transfer flavoprotein] + 3 H(+). (2) 2 cob(II)yrinate a,c diamide + reduced [electron-transfer flavoprotein] + 2 ATP = 2 adenosylcob(III)yrinate a,c-diamide + 2 triphosphate + oxidized [electron-transfer flavoprotein] + 3 H(+)
- PduO, Cob(II)alamin adenosyltransferase (COG2096; EC 2.5.1.17): MW046_RS02660 (WP_247994024.1, 177 aa)
  (1) 2 cob(II)alamin + reduced [electron-transfer flavoprotein] + 2 ATP = 2 adenosylcob(III)alamin + 2 triphosphate + oxidized [electron-transfer flavoprotein] + 3 H(+). (2) 2 cob(II)yrinate a,c diamide + reduced [electron-transfer flavoprotein] + 2 ATP = 2 adenosylcob(III)yrinate a,c-diamide + 2 triphosphate + oxidized [electron-transfer flavoprotein] + 3 H(+)
- CobQ, Cobyric acid synthase (COG1492; EC 6.3.5.10): MW046_RS07425 (WP_247992498.1, 502 aa)
  adenosylcob(III)yrinate a,c-diamide + 4 L-glutamine + 4 ATP + 4 H2O = adenosylcob(III)yrate + 4 L-glutamate + 4 ADP + 4 phosphate + 4 H(+)
- CbiB, Cobalamin biosynthesis protein CobD/CbiB (COG1270; EC 6.3.1.10): MW046_RS07580 (WP_247992526.1, 315 aa)
  (1) (R)-1-aminopropan-2-yl phosphate + adenosylcob(III)yrate + ATP = adenosylcob(III)inamide phosphate + ADP + phosphate + H(+). (2) (R)-1-aminopropan-2-ol + adenosylcob(III)yrate + ATP = adenosylcob(III)inamide + ADP + phosphate + H(+)
- CobY, GTP:adenosylcobinamide-phosphate guanylyltransferase (COG2266; EC 2.7.7.62): MW046_RS07570 (WP_247994742.1, 187 aa)
  adenosylcob(III)inamide phosphate + GTP + H(+) = adenosylcob(III)inamide-GDP + diphosphate
- CobS, Cobalamin synthase CobS (adenosylcobinamide-GDP ribazoletransferase) (COG0368; EC 2.7.8.26): MW046_RS07575 (WP_247992525.1, 253 aa)
  (1) alpha-ribazole + adenosylcob(III)inamide-GDP = adenosylcob(III)alamin + GMP + H(+). (2) alpha-ribazole 5'-phosphate + adenosylcob(III)inamide-GDP = adenosylcob(III)alamin 5'-phosphate + GMP + H(+)
- SirB, Sirohydrochlorin ferrochelatase (COG2138; EC 4.99.1.3): MW046_RS10980 (WP_247993146.1, 306 aa), MW046_RS12755 (WP_247993484.1, 410 aa), MW046_RS12820 (WP_247993497.1, 256 aa)
  (1) Co-sirohydrochlorin + 2 H(+) = sirohydrochlorin + Co(2+). (2) Co-precorrin-2 + 3 H(+) = precorrin-2 + Co(2+)
- CbiG, Cobalt-precorrin 5A hydrolase (COG2073; EC 3.7.1.12): MW046_RS12730 (WP_247993479.1, 323 aa)
  Co-precorrin-5A + H2O = Co-precorrin-5B + acetaldehyde + H(+)
- CobT, NaMN:DMB phosphoribosyltransferase (COG2038; EC 2.4.2.21): MW046_RS12825 (WP_247993498.1, 333 aa)
  5,6-dimethylbenzimidazole + nicotinate beta-D-ribonucleotide = alpha-ribazole 5'-phosphate + nicotinate + H(+)
- CbiZ, Adenosylcobinamide hydrolase (COG1865; EC 3.5.1.90): MW046_RS07560 (WP_247992523.1, 245 aa)
  adenosylcob(III)inamide + H2O = (R)-1-aminopropan-2-ol + adenosylcob(III)yrate
Not found in this genome: CobK (COG2099), CobT2 (COG4547), CobU (COG2087), CbiK (COG4822), CbiD (COG1903)
